Roseitalea-porphyridii (paromita98/RECONSTRUCTION-OF-GENOME-SCALE-METABOLIC-MODEL): oleate beta-oxidation
Organism: Roseitalea porphyridii
113 reactions and 10 genes.

reaction | equation | compartment | EC | gene rule | PMID
rxn00598_c0: Succinyl-CoA:acetyl-CoA C-acyltransferase | CoA + 3-Oxoadipyl-CoA => Acetyl-CoA + Succinyl-CoA | cytosol | 2.3.1.9, 2.3.1.16 | - | -
rxn00178_c0: Acetyl-CoA:acetyl-CoA C-acetyltransferase | 2 Acetyl-CoA <=> CoA + Acetoacetyl-CoA | cytosol | 2.3.1.9 | NZ_CP036532_1_2287126_2288313 or NZ_CP036532_1_377404_378609 or NZ_CP036532_1_97785_96613 | -
rxn01451_c0: (S)-3-Hydroxybutanoyl-CoA:NAD+ oxidoreductase | NAD + (S)-3-Hydroxybutyryl-CoA <=> H+ + NADH + Acetoacetyl-CoA | cytosol | 1.1.1.35 | NZ_CP036532_1_2273788_2271812 or NZ_CP036532_1_379299_381452 | -
rxn00676_c0: acetyl-CoA:propanoyl-CoA 2-C-acetyltransferase | Acetyl-CoA + Propionyl-CoA <=> CoA + 2-Methylacetoacetyl-CoA | cytosol | 2.3.1.9, 2.3.1.16 | - | -
rxn00874_c0: butanoyl-CoA:acetyl-CoA C-butanoyltransferase | Acetyl-CoA + Butyryl-CoA <=> CoA + 3-Oxohexanoyl-CoA | cytosol | 2.3.1.9, 2.3.1.16 | - | -
rxn03249_c0: (S)-Hydroxyhexanoyl-CoA:NAD+ oxidoreductase | NAD + (S)-Hydroxyhexanoyl-CoA <=> H+ + NADH + 3-Oxohexanoyl-CoA | cytosol | 1.1.1.35 | NZ_CP036532_1_2273788_2271812 or NZ_CP036532_1_379299_381452 | -
rxn02680_c0: Octanoyl-CoA:acetyl-CoA C-acyltransferase | Acetyl-CoA + Octanoyl-CoA <=> CoA + 3-Oxodecanoyl-CoA | cytosol | 2.3.1.9, 2.3.1.16 | - | -
rxn03244_c0: (S)-Hydroxydecanoyl-CoA:NAD+ oxidoreductase | NAD + (S)-Hydroxydecanoyl-CoA <=> H+ + NADH + 3-Oxodecanoyl-CoA | cytosol | 1.1.1.35 | NZ_CP036532_1_2273788_2271812 or NZ_CP036532_1_379299_381452 | -
rxn02804_c0: myristoyl-CoA:acetylCoA C-myristoyltransferase | Acetyl-CoA + Myristoyl-CoA <=> CoA + 3-Oxopalmitoyl-CoA | cytosol | 2.3.1.9, 2.3.1.16 | - | -
rxn03239_c0: (S)-3-Hydroxyhexadecanoyl-CoA:NAD+ oxidoreductase | NAD + (S)-3-Hydroxyhexadecanoyl-CoA <=> H+ + NADH + 3-Oxopalmitoyl-CoA | cytosol | 1.1.1.35 | NZ_CP036532_1_2273788_2271812 or NZ_CP036532_1_379299_381452 | -
rxn03243_c0: Decanoyl-CoA:acetyl-CoA C-acyltransferase | Acetyl-CoA + Decanoyl-CoA <=> CoA + 3-Oxododecanoyl-CoA | cytosol | 2.3.1.9, 2.3.1.16 | - | -
rxn03242_c0: (S)-3-Hydroxydodecanoyl-CoA:NAD+ oxidoreductase | NAD + (S)-3-Hydroxydodecanoyl-CoA <=> H+ + NADH + 3-Oxododecanoyl-CoA | cytosol | 1.1.1.35 | NZ_CP036532_1_2273788_2271812 or NZ_CP036532_1_379299_381452 | -
rxn03248_c0: Hexanoyl-CoA:acetyl-CoA C-acyltransferase | Acetyl-CoA + Hexanoyl-CoA <=> CoA + 3-Oxooctanoyl-CoA | cytosol | 2.3.1.9, 2.3.1.16 | - | -
rxn03246_c0: (S)-Hydroxyoctanoyl-CoA:NAD+ oxidoreductase | NAD + (S)-Hydroxyoctanoyl-CoA <=> H+ + NADH + 3-Oxooctanoyl-CoA | cytosol | 1.1.1.35 | NZ_CP036532_1_2273788_2271812 or NZ_CP036532_1_379299_381452 | -
rxn03796_c0: rxn03796 | CoA + Benzoyl acetyl-CoA <=> H+ + Acetyl-CoA + Benzoyl-CoA | cytosol | 2.3.1.9, 2.3.1.16 | - | -
rxn05831_c0: Acyl-CoA:acetyl-CoA C-acyltransferase | Acetyl-CoA + Acyl-CoA <=> CoA + 3-Oxoacyl-CoA | cytosol | 2.3.1.9, 2.3.1.16 | - | -
rxn06037_c0: (3S)-3-Hydroxyacyl-CoA:NAD+ oxidoreductase | NAD + (S)-3-Hydroxyacyl-CoA <=> H+ + NADH + 3-Oxoacyl-CoA | cytosol | 1.1.1.35 | NZ_CP036532_1_2273788_2271812 or NZ_CP036532_1_379299_381452 | -
rxn06510_c0: Lauroyl-CoA:acetyl-CoA C-acyltransferase | Acetyl-CoA + Lauroyl-CoA <=> CoA + 3-Oxotetradecanoyl-CoA | cytosol | 2.3.1.9, 2.3.1.16 | - | -
rxn06777_c0: (S)-3-Hydroxytetradecanoyl-CoA:NAD+ oxidoreductase | H+ + NADH + 3-Oxotetradecanoyl-CoA => NAD + (S)-3-Hydroxytetradecanoyl-CoA | cytosol | 1.1.1.35 | NZ_CP036532_1_2273788_2271812 or NZ_CP036532_1_379299_381452 | -
rxn03241_c0: (S)-3-Hydroxytetradecanoyl-CoA hydro-lyase | (S)-3-Hydroxytetradecanoyl-CoA <=> H2O + (2E)-Tetradecenoyl-CoA | cytosol | 4.2.1.17 | NZ_CP036532_1_2273782_2271833 or NZ_CP036532_1_379266_381437 | -
rxn02803_c0: Tetradecanoyl-CoA:(acceptor) 2,3-oxidoreductase | H+ + FAD + Myristoyl-CoA <=> FADH2 + (2E)-Tetradecenoyl-CoA | cytosol | 1.3.8.8 | NZ_CP036532_1_374310_376103 or NZ_CP036532_1_976013_977404 | -
rxn07681_c0: rxn07681 | Acetyl-CoA + OPC6-CoA <=> CoA + 3-Oxo-OPC8-CoA | cytosol | 2.3.1.9, 2.3.1.16 | - | -
rxn07680_c0: rxn07680 | NAD + 3-Hydroxy-OPC8-CoA <=> H+ + NADH + 3-Oxo-OPC8-CoA | cytosol | 1.1.1.35 | NZ_CP036532_1_2273788_2271812 or NZ_CP036532_1_379299_381452 | -
rxn07685_c0: rxn07685 | Acetyl-CoA + OPC4-CoA <=> CoA + 3-Oxo-OPC6-CoA | cytosol | 2.3.1.9, 2.3.1.16 | - | -
rxn07684_c0: rxn07684 | NAD + 3-Hydroxy-OPC6-CoA <=> H+ + NADH + 3-Oxo-OPC6-CoA | cytosol | 1.1.1.35 | NZ_CP036532_1_2273788_2271812 or NZ_CP036532_1_379299_381452 | -
rxn07689_c0: rxn07689 | Acetyl-CoA + (+)-7-Isojasmonic acid CoA <=> CoA + 3-Oxo-OPC4-CoA | cytosol | 2.3.1.9, 2.3.1.16 | - | -
rxn07688_c0: rxn07688 | NAD + 3-Hydroxy-OPC4-CoA <=> H+ + NADH + 3-Oxo-OPC4-CoA | cytosol | 1.1.1.35 | NZ_CP036532_1_2273788_2271812 or NZ_CP036532_1_379299_381452 | -
rxn07727_c0: rxn07727 | Acetyl-CoA + (4Z,7Z,10Z,13Z,16Z,19Z)-Docosahexaenoyl-CoA <=> CoA + (6Z,9Z,12Z,15Z,18Z,21Z)-3-Oxotetracosahexa-6,9,12,15,18,21-enoyl-CoA | cytosol | 2.3.1.9, 2.3.1.16 | - | -
rxn07726_c0: rxn07726 | NAD + (6Z,9Z,12Z,15Z,18Z,21Z)-3-Hydroxytetracosahexa-6,9,12,15,18,21- enoyl-CoA <=> H+ + NADH + (6Z,9Z,12Z,15Z,18Z,21Z)-3-Oxotetracosahexa-6,9,12,15,18,21-enoyl-CoA | cytosol | 1.1.1.35, 1.1.1.211 | NZ_CP036532_1_2273782_2271833 or NZ_CP036532_1_379266_381437 | -
rxn07743_c0: rxn07743 | Acetyl-CoA + (4Z,7Z,10Z,13Z,16Z)-Docosapentaenoyl-CoA <=> CoA + (6Z,9Z,12Z,15Z,18Z)-3-Oxotetracosapenta-6,9,12,15,18-enoyl-CoA | cytosol | 2.3.1.9, 2.3.1.16 | - | -
rxn07742_c0: rxn07742 | NAD + (6Z,9Z,12Z,15Z,18Z)-3-Hydroxytetracosapenta-6,9,12,15,18-enoyl-CoA <=> H+ + NADH + (6Z,9Z,12Z,15Z,18Z)-3-Oxotetracosapenta-6,9,12,15,18-enoyl-CoA | cytosol | 1.1.1.35, 1.1.1.211 | NZ_CP036532_1_2273782_2271833 or NZ_CP036532_1_379266_381437 | -
rxn07880_c0: 7-methyl-3-oxo-6-octenoyl-CoA:acetyl-CoA C-acyltransferase | CoA + 7-Methyl-3-oxo-6-octenoyl-CoA <=> Acetyl-CoA + 5-Methylhex-4-enoyl-CoA | cytosol | 2.3.1.9, 2.3.1.16 | - | -
rxn07884_c0: 3-methylcrotonyl-CoA:acetyl-CoA C-acyltransferase | CoA + 5-Methyl-3-oxo-4-hexenoyl-CoA <=> H+ + Acetyl-CoA + Dimethylacryloyl-CoA | cytosol | 2.3.1.9, 2.3.1.16 | - | -
rxn02888_c0: 3-Hydroxyisopentyl-CoA hydro-lyase | 3-Hydroxyisovaleryl-CoA <=> H2O + H+ + Dimethylacryloyl-CoA | cytosol | 4.2.1.17 | NZ_CP036532_1_2273782_2271833 or NZ_CP036532_1_379266_381437 | -
rxn00873_c0: Butanoate:CoA ligase (AMP-forming) | ATP + CoA + Butyrate => PPi + H+ + AMP + Butyryl-CoA | cytosol | 6.2.1.3 | - | -
rxn00947_c0: Palmitate:CoA ligase (AMP-forming) | ATP + CoA + Palmitate => PPi + H+ + AMP + Palmitoyl-CoA | cytosol | 6.2.1.3 | - | -
rxn00946_c0: Palmitoyl-CoA:oxygen 2-oxidoreductase | H+ + FAD + Palmitoyl-CoA => FADH2 + (2E)-Hexadecenoyl-CoA | cytosol | 1.3.8.8 | NZ_CP036532_1_374310_376103 or NZ_CP036532_1_976013_977404 | -
rxn03240_c0: (S)-3-Hydroxyhexadecanoyl-CoA hydro-lyase | (S)-3-Hydroxyhexadecanoyl-CoA <=> H2O + (2E)-Hexadecenoyl-CoA | cytosol | 4.2.1.17 | NZ_CP036532_1_2273782_2271833 or NZ_CP036532_1_379266_381437 | -
rxn01923_c0: 2-Methylpropanoyl-CoA:oxygen 2,3-oxidoreductase | O2 + 2 Isobutyryl-CoA => 2 H2O + 2 Methacrylyl-CoA | cytosol | 1.3.8.1 | NZ_CP036532_1_374310_376103 or NZ_CP036532_1_976013_977404 | -
rxn02949_c0: (S)-3-Hydroxyisobutyryl-CoA hydro-lyase | H2O + Methacrylyl-CoA <=> (S)-3-Hydroxyisobutyryl-CoA | cytosol | 4.2.1.17 | NZ_CP036532_1_2273782_2271833 or NZ_CP036532_1_379266_381437 | -
rxn11152_c0: Enoyl-CoA hydratase | H2O + H+ + Methacrylyl-CoA <=> 3-Hydroxyisobutyryl-CoA | cytosol | 4.2.1.17 | NZ_CP036532_1_2273782_2271833 or NZ_CP036532_1_379266_381437 | -
rxn02167_c0: (S)-3-Hydroxybutanoyl-CoA hydro-lyase | (S)-3-Hydroxybutyryl-CoA <=> H2O + Crotonyl-CoA | cytosol | 4.2.1.150 | - | -
rxn00872_c0: Butanoyl-CoA:oxygen 2-oxidoreductase | Crotonyl-CoA + FADH2 => H+ + FAD + Butyryl-CoA | cytosol | 1.3.8.1 | NZ_CP036532_1_374310_376103 or NZ_CP036532_1_976013_977404 | -
rxn02168_c0: (3R)-3-Hydroxybutanoyl-CoA hydro-lyase | (R)-3-Hydroxybutanoyl-CoA <=> H2O + Crotonyl-CoA | cytosol | 4.2.1.150 | - | -
rxn03874_c0: rxn03874 | H2O + H+ + Crotonyl-CoA <=> 3-Hydroxybutanoyl-CoA | cytosol | 4.2.1.150 | - | -
rxn02181_c0: 3-Hydroxypropionyl-CoA hydro-lyase | 3-Hydroxypropanoyl-CoA <=> H2O + Acrylyl-CoA | cytosol | 4.2.1.17 | NZ_CP036532_1_2273782_2271833 or NZ_CP036532_1_379266_381437 | -
rxn02268_c0: (S)-2-methylbutanoyl-CoA:oxygen 2,3-oxidoreductase | O2 + 2 2-Methylbutyryl-CoA => 2 H2O + 2 Tiglyl-CoA | cytosol | 1.3.8.1 | NZ_CP036532_1_374310_376103 or NZ_CP036532_1_976013_977404 | -
rxn02934_c0: (2S,3S)-3-Hydroxy-2-methylbutanoyl-CoA hydro-liase | 2-methyl-3-hydroxy-butyryl-CoA <=> H2O + Tiglyl-CoA | cytosol | 4.2.1.17 | NZ_CP036532_1_2273782_2271833 or NZ_CP036532_1_379266_381437 | -
rxn13450_c0: Enoyl-CoA-hydratase-1 | H2O + H+ + Tiglyl-CoA <=> 3-Hydroxy-2-methyl-butyryl-CoA | cytosol | 4.2.1.17 | NZ_CP036532_1_2273782_2271833 or NZ_CP036532_1_379266_381437 | -
rxn02869_c0: 3-cis-Dodecenoyl-CoA delta3-cis-delta2-trans-isomerase | (3Z)-Dodecenoyl-CoA <=> H+ + (2E)-Dodecenoyl-CoA | cytosol | 5.3.3.8 | NZ_CP036532_1_2273782_2271833 or NZ_CP036532_1_379266_381437 | -
rxn02720_c0: Lauroyl-CoA:(acceptor) 2,3-oxidoreductase | H+ + FAD + Lauroyl-CoA <=> FADH2 + (2E)-Dodecenoyl-CoA | cytosol | 1.3.8.8 | NZ_CP036532_1_374310_376103 or NZ_CP036532_1_976013_977404 | -
rxn02911_c0: (S)-3-Hydroxydodecanoyl-CoA hydro-lyase | (S)-3-Hydroxydodecanoyl-CoA <=> H2O + (2E)-Dodecenoyl-CoA | cytosol | 4.2.1.17 | NZ_CP036532_1_2273782_2271833 or NZ_CP036532_1_379266_381437 | -
rxn03245_c0: (S)-Hydroxydecanoyl-CoA hydro-lyase | (S)-Hydroxydecanoyl-CoA <=> H2O + (2E)-Decenoyl-CoA | cytosol | 4.2.1.17 | NZ_CP036532_1_2273782_2271833 or NZ_CP036532_1_379266_381437 | -
rxn03253_c0: Decanoyl-CoA:(acceptor) 2,3-oxidoreductase | H+ + FAD + Decanoyl-CoA <=> FADH2 + (2E)-Decenoyl-CoA | cytosol | 1.3.8.8 | NZ_CP036532_1_374310_376103 or NZ_CP036532_1_976013_977404 | -
rxn03247_c0: (S)-Hydroxyoctanoyl-CoA hydro-lyase | (S)-Hydroxyoctanoyl-CoA <=> H2O + (2E)-Octenoyl-CoA | cytosol | 4.2.1.17 | NZ_CP036532_1_2273782_2271833 or NZ_CP036532_1_379266_381437 | -
rxn02679_c0: Octanoyl-CoA:oxygen 2-oxidoreductase | H+ + FAD + Octanoyl-CoA <=> FADH2 + (2E)-Octenoyl-CoA | cytosol | 1.3.8.8 | NZ_CP036532_1_374310_376103 or NZ_CP036532_1_976013_977404 | -
rxn03250_c0: (S)-Hydroxyhexanoyl-CoA hydro-lyase | (S)-Hydroxyhexanoyl-CoA <=> H2O + (2E)-Hexenoyl-CoA | cytosol | 4.2.1.17 | NZ_CP036532_1_2273782_2271833 or NZ_CP036532_1_379266_381437 | -
rxn03251_c0: Hexanoyl-CoA:(acceptor) 2,3-oxidoreductase | H+ + FAD + Hexanoyl-CoA <=> FADH2 + (2E)-Hexenoyl-CoA | cytosol | 1.3.8.8 | NZ_CP036532_1_374310_376103 or NZ_CP036532_1_976013_977404 | -
rxn03254_c0: cis,cis-3,6-Dodecadienoyl-CoA delta3-cis-delta2-trans-isomerase | cis,cis-3,6-Dodecadienoyl-CoA <=> trans,cis-Lauro-2,6-dienoyl-CoA | cytosol | 5.3.3.8 | NZ_CP036532_1_2273782_2271833 or NZ_CP036532_1_379266_381437 | -
rxn03287_c0: 3alpha,7alpha,24-trihydroxy-5beta-cholestanoyl-CoA:NAD+ oxidoreductase | NAD + 3alpha,7alpha,24-Trihydroxy-5beta-cholestanoyl-CoA <=> H+ + NADH + 3alpha,7alpha-Dihydroxy-5beta-24-oxocholestanoyl-CoA | cytosol | 1.1.1.35 | NZ_CP036532_1_2273788_2271812 or NZ_CP036532_1_379299_381452 | -
rxn03288_c0: acetyl-CoA C-acyltransferase, putative / 3-ketoacyl-CoA thiolase, putative | CoA + 3alpha,7alpha-Dihydroxy-5beta-24-oxocholestanoyl-CoA => Propionyl-CoA + Chenodeoxyglycocholoyl-CoA | cytosol | 2.3.1.9, 2.3.1.16 | - | -
rxn03289_c0: 3alpha,7alpha,12alpha,24-tetrahydroxy-5beta-cholestanoyl-CoA:NAD+ oxidoreductase | NAD + 3alpha,7alpha,12alpha,24-Tetrahydroxy-5beta-cholestanoyl-CoA <=> H+ + NADH + 3alpha,7alpha,12alpha-Trihydroxy-5beta-24-oxocholestanoyl-CoA | cytosol | 1.1.1.35 | NZ_CP036532_1_2273788_2271812 or NZ_CP036532_1_379299_381452 | -
rxn15495_c0: 3alpha,7alpha,12alpha,24-tetrahydroxy-5beta-cholestanoyl-CoA:NAD+ oxidoreductase | NAD + (24R,25R)-3alpha,7alpha,12alpha,24-Tetrahydroxy-5beta-cholestan-26- oyl-CoA <=> H+ + NADH + 3alpha,7alpha,12alpha-Trihydroxy-5beta-24-oxocholestanoyl-CoA | cytosol | 1.1.1.35 | NZ_CP036532_1_2273788_2271812 or NZ_CP036532_1_379299_381452 | -
rxn03860_c0: (3S)-3-Hydroxyacyl-CoA:NAD+ oxidoreductase | NAD + (Hydroxymethylphenyl)succinyl-CoA <=> H+ + NADH + Benzoylsuccinyl-CoA | cytosol | 1.1.1.35 | NZ_CP036532_1_2273788_2271812 or NZ_CP036532_1_379299_381452 | -
rxn04274_c0: cis-2-Methyl-5-isopropylhexa-2,5-dienoyl-CoA hydro-lyase | H2O + cis-2-Methyl-5-isopropylhexa-2,5-dienoyl-CoA <=> 3-Hydroxy-2,6-dimethyl-5-methylene-heptanoyl-CoA | cytosol | 4.2.1.17 | NZ_CP036532_1_2273782_2271833 or NZ_CP036532_1_379266_381437 | -
rxn04275_c0: trans-2-Methyl-5-isopropylhexa-2,5-dienoyl-CoA hydro-lyase | H2O + trans-2-Methyl-5-isopropylhexa-2,5-dienoyl-CoA <=> 3-Hydroxy-2,6-dimethyl-5-methylene-heptanoyl-CoA | cytosol | 4.2.1.17 | NZ_CP036532_1_2273782_2271833 or NZ_CP036532_1_379266_381437 | -
rxn04750_c0: (S)-3-hydroxyacyl-CoA:NAD+ oxidoreductase | H+ + NADH + 3-Oxoadipyl-CoA => NAD + (3S)-3-Hydroxyadipyl-CoA | cytosol | 1.1.1.35 | NZ_CP036532_1_2273788_2271812 or NZ_CP036532_1_379299_381452 | -
rxn04751_c0: (3S)-3-hydroxyacyl-CoA hydro-lyase | H2O + 5-Carboxy-2-pentenoyl-CoA <=> H+ + (3S)-3-Hydroxyadipyl-CoA | cytosol | 4.2.1.17 | NZ_CP036532_1_2273782_2271833 or NZ_CP036532_1_379266_381437 | -
rxn05247_c0: FACOAL140(ISO) | ATP + CoA + fa1 => PPi + AMP + fa1coa | cytosol | 6.2.1.3 | - | -
rxn05248_c0: FACOAL150(anteiso) | ATP + CoA + fa4 => PPi + AMP + fa4coa | cytosol | 6.2.1.3 | - | -
rxn05249_c0: FACOAL150(ISO) | ATP + CoA + fa3 => PPi + AMP + fa3coa | cytosol | 6.2.1.3 | - | -
rxn05250_c0: FACOAL160(ISO) | ATP + CoA + fa6 => PPi + AMP + fa6coa | cytosol | 6.2.1.3 | - | -
rxn05251_c0: FACOAL170(anteiso) | ATP + CoA + fa12 => PPi + AMP + fa12coa | cytosol | 6.2.1.3 | - | -
rxn05252_c0: FACOAL170(ISO) | ATP + CoA + fa11 => PPi + AMP + fa11coa | cytosol | 6.2.1.3 | - | -
rxn05736_c0: acyl-coenzyme A ligase | ATP + CoA + Myristic acid => PPi + H+ + AMP + Myristoyl-CoA | cytosol | 6.2.1.3 | - | -
rxn06216_c0: (3S)-3-Hydroxyacyl-CoA hydro-lyase | (S)-3-Hydroxyacyl-CoA <=> H2O + trans-2-Enoyl-CoA | cytosol | 4.2.1.17 | NZ_CP036532_1_2273782_2271833 or NZ_CP036532_1_379266_381437 | -
rxn06347_c0: (3R)-3-Hydroxyacyl-CoA hydro-lyase | (R)-3-Hydroxyacyl-CoA <=> H2O + cis-2,3-Dehydroacyl-CoA | cytosol | 4.2.1.17 | NZ_CP036532_1_2273782_2271833 or NZ_CP036532_1_379266_381437 | -
rxn07679_c0: rxn07679 | 3-Hydroxy-OPC8-CoA <=> H2O + trans-2-Enoyl-OPC8-CoA | cytosol | 4.2.1.17 | NZ_CP036532_1_2273782_2271833 or NZ_CP036532_1_379266_381437 | -
rxn07683_c0: rxn07683 | 3-Hydroxy-OPC6-CoA <=> H2O + trans-2-Enoyl-OPC6-CoA | cytosol | 4.2.1.17 | NZ_CP036532_1_2273782_2271833 or NZ_CP036532_1_379266_381437 | -
rxn07687_c0: rxn07687 | 3-Hydroxy-OPC4-CoA <=> H2O + trans-2-Enoyl-OPC4-CoA | cytosol | 4.2.1.17 | NZ_CP036532_1_2273782_2271833 or NZ_CP036532_1_379266_381437 | -
rxn07882_c0: 3-hydroxy-5-methylhex-4-enoyl-CoA hydro-lyase | H2O + (2E)-5-Methylhexa-2,4-dienoyl-CoA <=> 3-Hydroxy-5-methylhex-4-enoyl-CoA | cytosol | 4.2.1.17 | NZ_CP036532_1_2273782_2271833 or NZ_CP036532_1_379266_381437 | -
rxn07883_c0: 3-hydroxy-5-methylhex-4-enoyl-CoA:NAD+ oxidoreductase | NAD + 3-Hydroxy-5-methylhex-4-enoyl-CoA <=> H+ + NADH + 5-Methyl-3-oxo-4-hexenoyl-CoA | cytosol | 1.1.1.35 | NZ_CP036532_1_2273788_2271812 or NZ_CP036532_1_379299_381452 | -
rxn08413_c0: 3-hydroxyacyl-CoA dehydratase (3-hydroxyoctadecanoyl-CoA) | (S)-3-Hydroxyoctadecanoyl-CoA <=> H2O + (2E)-Octadecenoyl-CoA | cytosol | 4.2.1.17 | NZ_CP036532_1_2273782_2271833 or NZ_CP036532_1_379266_381437 | -
rxn08448_c0: fatty-acid-CoA ligase (decanoate transport via vectoral Co-A coupling) | ATP [cytosol] + CoA [cytosol] + H+ [extracellular space] + Decanoate [extracellular space] => PPi [cytosol] + 2 H+ [cytosol] + AMP [cytosol] + Decanoyl-CoA [cytosol] | several | 6.2.1.3 | - | -
rxn08449_c0: fatty-acid-CoA ligase (dodecanoate transport via vectoral Co-A coupling) | ATP [cytosol] + CoA [cytosol] + H+ [extracellular space] + ddca [extracellular space] => PPi [cytosol] + 2 H+ [cytosol] + AMP [cytosol] + Lauroyl-CoA [cytosol] | several | 6.2.1.3 | - | -
rxn08450_c0: fatty-acid-CoA ligase (tetradecanoate transport via vectoral Co-A coupling) | ATP [cytosol] + CoA [cytosol] + H+ [extracellular space] + Myristic acid [extracellular space] => PPi [cytosol] + 2 H+ [cytosol] + AMP [cytosol] + Myristoyl-CoA [cytosol] | several | 6.2.1.3 | - | -
rxn08451_c0: fatty-acid-CoA ligase (tetradecenoate transport via vectoral Co-A coupling) | ATP [cytosol] + CoA [cytosol] + H+ [extracellular space] + tetradecenoate [extracellular space] => PPi [cytosol] + H+ [cytosol] + AMP [cytosol] + Tetradecenoyl-CoA [cytosol] | several | 6.2.1.3 | - | -
rxn09288_c0: tetradecenoyl-coa cis-trans isomerization | Tetradecenoyl-CoA => H+ + (2E)-Tetradecenoyl-CoA | cytosol | 5.3.3.8 | NZ_CP036532_1_2273782_2271833 or NZ_CP036532_1_379266_381437 | -
rxn08452_c0: fatty-acid-CoA ligase (hexadecanoate transport via vectoral Co-A coupling) | ATP [cytosol] + CoA [cytosol] + H+ [extracellular space] + Palmitate [extracellular space] => PPi [cytosol] + 2 H+ [cytosol] + AMP [cytosol] + Palmitoyl-CoA [cytosol] | several | 6.2.1.3 | - | -
rxn08453_c0: fatty-acid-CoA ligase (hexadecenoate transport via vectoral Co-A coupling) | ATP [cytosol] + CoA [cytosol] + H+ [extracellular space] + hexadecenoate [extracellular space] => PPi [cytosol] + H+ [cytosol] + AMP [cytosol] + Hexadecenoyl-CoA [cytosol] | several | 6.2.1.3 | - | -
rxn08706_c0: hexadecenoyl-coa cis-trans isomerization | Hexadecenoyl-CoA => H+ + (2E)-Hexadecenoyl-CoA | cytosol | 5.3.3.8 | NZ_CP036532_1_2273782_2271833 or NZ_CP036532_1_379266_381437 | -
rxn08454_c0: fatty-acid-CoA ligase (octadecanoate transport via vectoral Co-A coupling) | ATP [cytosol] + CoA [cytosol] + H+ [extracellular space] + ocdca [extracellular space] => PPi [cytosol] + 2 H+ [cytosol] + AMP [cytosol] + strcoa [cytosol] | several | 6.2.1.3 | - | -
rxn08455_c0: fatty-acid-CoA ligase (octadecenoate transport via vectoral Co-A coupling) | ATP [cytosol] + CoA [cytosol] + H+ [extracellular space] + octadecenoate [extracellular space] => PPi [cytosol] + H+ [cytosol] + AMP [cytosol] + Octadecenoyl-CoA [cytosol] | several | 6.2.1.3 | - | -
rxn09038_c0: Octadecenoyl-coa cis-trans isomerization | Octadecenoyl-CoA => (2E)-Octadecenoyl-CoA | cytosol | 5.3.3.8 | NZ_CP036532_1_2273782_2271833 or NZ_CP036532_1_379266_381437 | -
rxn08456_c0: fatty-acid-CoA ligase (hexanoate transport via vectoral Co-A coupling) | ATP [cytosol] + CoA [cytosol] + H+ [extracellular space] + Hexanoate [extracellular space] => PPi [cytosol] + 2 H+ [cytosol] + AMP [cytosol] + Hexanoyl-CoA [cytosol] | several | 6.2.1.3 | - | -
rxn08457_c0: fatty-acid-CoA ligase (octanoate transport via vectoral Co-A coupling) | ATP [cytosol] + CoA [cytosol] + H+ [extracellular space] + octanoate [extracellular space] => PPi [cytosol] + 2 H+ [cytosol] + AMP [cytosol] + Octanoyl-CoA [cytosol] | several | 6.2.1.3 | - | -
rxn08700_c0: 3-hydroxyacyl-CoA dehydrogenase (3-oxooctadecanoyl-CoA) | NAD + (S)-3-Hydroxyoctadecanoyl-CoA => H+ + NADH + 3-Oxostearoyl-CoA | cytosol | 1.1.1.35 | NZ_CP036532_1_2273788_2271812 or NZ_CP036532_1_379299_381452 | -
rxn08767_c0: 3-ketoacyl-CoA thiolase | CoA + 3-Oxostearoyl-CoA => H+ + Acetyl-CoA + Palmitoyl-CoA | cytosol | 2.3.1.9, 2.3.1.16 | - | -
rxn09444_c0: octanoyl-CoA ligase | ATP + CoA + octanoate => PPi + H+ + AMP + Octanoyl-CoA | cytosol | 6.2.1.3 | - | -
rxn09447_c0: fatty-acid--CoA ligase (octadecynoate) | ATP + CoA + octadecynoate => PPi + AMP + Octadecynoyl-CoA | cytosol | 6.2.1.3 | - | -
rxn09449_c0: acyl-coenzyme A ligase | ATP + CoA + ocdca => PPi + H+ + AMP + strcoa | cytosol | 6.2.1.3 | - | -
rxn09452_c0: acyl-coenzyme A ligase | ATP + CoA + ddca => PPi + H+ + AMP + Lauroyl-CoA | cytosol | 6.2.1.3 | - | -
rxn09453_c0: fatty-acid--CoA ligase (decanoate), peroxisomal | ATP + CoA + Decanoate => PPi + H+ + AMP + Decanoyl-CoA | cytosol | 6.2.1.3 | - | -
rxn10019_c0: fatty-acid--CoA ligase (Iso-C16:1) | ATP + CoA + Fatty acid (Iso-C16:1) <=> PPi + H+ + AMP + Iso-C16:1 CoA | cytosol | 6.2.1.3 | - | -
rxn10020_c0: fatty-acid--CoA ligase (anteiso-C17:1) | ATP + CoA + Fatty acid (Anteiso-C17:1) <=> PPi + H+ + AMP + Anteiso-C17:1 CoA | cytosol | 6.2.1.3 | - | -
rxn10021_c0: fatty-acid--CoA ligase (Iso-C17:1) | ATP + CoA + Fatty acid (Iso-C17:1) <=> PPi + H+ + AMP + Iso-C17:1 CoA | cytosol | 6.2.1.3 | - | -
rxn10404_c0: fatty-acid--CoA ligase (Iso-C14:0) | ATP + CoA + fa1 => PPi + AMP + Iso-C14:0 CoA | cytosol | 6.2.1.3 | - | -
rxn10405_c0: fatty-acid--CoA ligase (anteiso-C15:0) | ATP + CoA + fa4 => PPi + AMP + Anteiso-C15:0 CoA | cytosol | 6.2.1.3 | - | -
rxn10406_c0: fatty-acid--CoA ligase (Iso-C15:0) | ATP + CoA + fa3 => PPi + AMP + Iso-C15:0 CoA | cytosol | 6.2.1.3 | - | -
rxn10407_c0: fatty-acid--CoA ligase (Iso-C16:0) | ATP + CoA + fa6 => PPi + AMP + Iso-C16:0 CoA | cytosol | 6.2.1.3 | - | -
rxn10409_c0: fatty-acid--CoA ligase (Iso-C17:0) | ATP + CoA + fa11 => PPi + AMP + Iso-C17:0 CoA | cytosol | 6.2.1.3 | - | -
rxn12282_c0: acyl coa transferase (c18:1(c9)) | ATP + CoA + Oleate => PPi + H+ + AMP + cis-octadec-9-enoyl-coa | cytosol | 6.2.1.3 | - | -
rxn15510_c0: 3-Hydroxy-2-methylpropanoate:NAD+ oxidoreductase | NAD + (2R)-3-hydroxy-2-methylpropanoate <=> H+ + NADH + (2S)-2-methyl-3-oxopropanoate | cytosol | 1.1.1.35 | NZ_CP036532_1_2273788_2271812 or NZ_CP036532_1_379299_381452 or NZ_CP036532_1_904316_905152 | -